Organism: Pseudozyma flocculosa. Proteins placed by automatic annotation (unreviewed entries).

Sub-pathway: (R)-mevalonate from acetyl-CoA
Step 3 of 3: hydroxymethylglutaryl-CoA reductase (NADPH) (EC 1.1.1.34). Genes: PSFLO_01320 (A0A5C3EXE8)
  (R)-mevalonate + 2 NADP(+) + CoA = (3S)-3-hydroxy-3-methylglutaryl-CoA + 2 NADPH + 2 H(+) [RHEA:15989]

Pathway: (R)-mevalonate biosynthesis (metabolic intermediate biosynthesis) in Pseudozyma flocculosa.
